AGORA2 Bacteroides fragilis ERR2221134: Galactose metabolism
Organism: Bacteroides fragilis ERR2221134
5 reactions and 32 genes.

- Water + Lactose → D-Galactose + D-glucose in the cytosol. b-galactosidase (EC 3.2.1.23), encoded by ERR2221134.contigs.RAST.CDS.1552 or ERR2221134.contigs.RAST.CDS.1985 or ERR2221134.contigs.RAST.CDS.1937 or ERR2221134.contigs.RAST.CDS.1146 or ERR2221134.contigs.RAST.CDS.1138 or ERR2221134.contigs.RAST.CDS.1816 or ERR2221134.contigs.RAST.CDS.3270 or ERR2221134.contigs.RAST.CDS.3184 or ERR2221134.contigs.RAST.CDS.1941 or ERR2221134.contigs.RAST.CDS.596 or ERR2221134.contigs.RAST.CDS.2516 or ERR2221134.contigs.RAST.CDS.201 or ERR2221134.contigs.RAST.CDS.3377 or ERR2221134.contigs.RAST.CDS.458 or ERR2221134.contigs.RAST.CDS.3178 or ERR2221134.contigs.RAST.CDS.3454 or ERR2221134.contigs.RAST.CDS.3627 or ERR2221134.contigs.RAST.CDS.2321 or ERR2221134.contigs.RAST.CDS.3453. MetaNetX MNXR93705.
- ATP + D-Galactose → ADP + D-galactopyranose 1-phosphate + proton in the cytosol. Galactokinase (EC 2.7.1.6), encoded by ERR2221134.contigs.RAST.CDS.1157. MetaNetX MNXR32659.
- D-galactopyranose 1-phosphate + proton + UTP ⇌ Diphosphate + UDP-D-galactose(2-) in the cytosol. Galactose-1-Phosphate Uridylyltransferase (EC 2.7.7.10, 2.7.7.64), no gene assigned. Rhea 14212; KEGG R00502; MetaNetX MNXR100014.
- UDPglucose ⇌ UDP-D-galactose(2-) in the cytosol. UDPglucose 4-Epimerase (EC 5.1.3.2), encoded by ERR2221134.contigs.RAST.CDS.3039 or ERR2221134.contigs.RAST.CDS.695 or ERR2221134.contigs.RAST.CDS.2191 or ERR2221134.contigs.RAST.CDS.950 or ERR2221134.contigs.RAST.CDS.239 or ERR2221134.contigs.RAST.CDS.3040 or ERR2221134.contigs.RAST.CDS.3723 or ERR2221134.contigs.RAST.CDS.2501 or ERR2221134.contigs.RAST.CDS.1459 or ERR2221134.contigs.RAST.CDS.3307 or ERR2221134.contigs.RAST.CDS.1744 or ERR2221134.contigs.RAST.CDS.1451. KEGG R00291; MetaNetX MNXR105057.
- D-galactopyranose 1-phosphate + UDPglucose ⇌ D-Glucose 1-phosphate + UDP-D-galactose(2-) in the cytosol. UDPglucose-Hexose-1-Phosphate Uridylyltransferase (EC 2.7.7.12), no gene assigned. KEGG R00955; MetaNetX MNXR105090.

Genes: ERR2221134.contigs.RAST.CDS.1157, ERR2221134.contigs.RAST.CDS.1552, ERR2221134.contigs.RAST.CDS.1985, ERR2221134.contigs.RAST.CDS.1937, ERR2221134.contigs.RAST.CDS.1146, ERR2221134.contigs.RAST.CDS.1138, ERR2221134.contigs.RAST.CDS.1816, ERR2221134.contigs.RAST.CDS.3270, ERR2221134.contigs.RAST.CDS.3184, ERR2221134.contigs.RAST.CDS.1941, ERR2221134.contigs.RAST.CDS.596, ERR2221134.contigs.RAST.CDS.2516, ERR2221134.contigs.RAST.CDS.201, ERR2221134.contigs.RAST.CDS.3377, ERR2221134.contigs.RAST.CDS.458, ERR2221134.contigs.RAST.CDS.3178, ERR2221134.contigs.RAST.CDS.3454, ERR2221134.contigs.RAST.CDS.3627, ERR2221134.contigs.RAST.CDS.2321, ERR2221134.contigs.RAST.CDS.3453, ERR2221134.contigs.RAST.CDS.3039, ERR2221134.contigs.RAST.CDS.695, ERR2221134.contigs.RAST.CDS.2191, ERR2221134.contigs.RAST.CDS.950, ERR2221134.contigs.RAST.CDS.239, ERR2221134.contigs.RAST.CDS.3040, ERR2221134.contigs.RAST.CDS.3723, ERR2221134.contigs.RAST.CDS.2501, ERR2221134.contigs.RAST.CDS.1459, ERR2221134.contigs.RAST.CDS.3307, ERR2221134.contigs.RAST.CDS.1744, ERR2221134.contigs.RAST.CDS.1451